Type IVB secretion/DNA transfer system in Cronobacter sakazakii ATCC 29544

Genome GCF_000982825.1 (Gammaproteobacteria); 1 of 7 orthologous groups present.

- DotG, Type IVB secretion/DNA transfer system protein DotG/IcmE, contains pentapeptide repeats (COG1357): CSK29544_RS00125 (WP_046622970.1, 194 aa), CSK29544_RS10445 (WP_046623016.1, 194 aa), CSK29544_RS11290 (WP_046623026.1, 222 aa)
Not found in this genome: DotC (COG6034), DotD (COG6035), DotE (COG6036), DotF (COG6037), DotH (COG6038), DotN (COG6039)
